A KEGG organism pathway
Organism: Lactococcus garvieae Lg2 (Prokaryotes > Bacteria > Bacilli > Lactococcus)
Genes are placed on KEGG's reference pathway by orthology. The organism may not use every step.

Reactions
* Acetoacetyl-CoA => Acetyl-CoA. 2 Acetyl-CoA <=> CoA + Acetoacetyl-CoA (R00238, EC 2.3.1.9). Catalysed by acetyl-CoA C-acetyltransferase: LCGL_1242.
* Enzyme N6-(dihydrolipoyl)lysine => Enzyme N6-(lipoyl)lysine. Enzyme N6-(dihydrolipoyl)lysine + NAD+ <=> Enzyme N6-(lipoyl)lysine + NADH + H+ (R07618, EC 1.8.1.4). Catalysed by dihydrolipoyl dehydrogenase: LCGL_0029.

The pathway described above: Lysine degradation - Lactococcus garvieae Lg2
KEGG pathway lgv00310
Class: Metabolism > Amino acid metabolism
